# Pyrimidine metabolism - Anaplasma platys
KEGG pathway aplt00240
Organism: Anaplasma platys (Prokaryotes > Bacteria > Alphaproteobacteria > Anaplasma)
Genes are placed on KEGG's reference pathway by orthology. The organism may not use every step.
Class: Metabolism > Nucleotide metabolism

Pyrimidine deoxyribonucleotide biosynthesis, UDP => dTTP (module M00938, complete in this genome)
1. UDP => dUDP. dUDP + Thioredoxin disulfide + H2O <=> Thioredoxin + UDP (R02018, EC 1.17.4.1). Catalysed by ribonucleoside-diphosphate reductase alpha chain: nrdZ (ANPL_01420); ribonucleoside-diphosphate reductase beta chain: nrdB (ANPL_02150).
2. dUDP <=> dUTP. ATP + dUDP <=> ADP + dUTP (R02331, EC 2.7.4.6). Catalysed by nucleoside-diphosphate kinase: ndk (ANPL_04295).
3. dUTP => dUMP. dUTP + H2O <=> dUMP + Diphosphate (R02100, EC 3.6.1.23). Catalysed by dUTP diphosphatase: dut (ANPL_01625).
4. dUMP => dTMP. 5,10-Methylenetetrahydrofolate + dUMP + NADPH + H+ <=> Tetrahydrofolate + dTMP + NADP+ (R06613, EC 2.1.1.148). Catalysed by thymidylate synthase (FAD): thyX (ANPL_00795).
5. dTMP => dTDP. ATP + dTMP <=> ADP + dTDP (R02094, EC 2.7.4.9). Catalysed by dTMP kinase: tmk (ANPL_00585).
6. dTDP <=> dTTP. ATP + dTDP <=> ADP + dTTP (R02093, EC 2.7.4.6). Catalysed by nucleoside-diphosphate kinase: ndk.

Pyrimidine ribonucleotide biosynthesis, UMP => UDP/UTP,CDP/CTP (module M00052, complete in this genome)
1. UMP <=> UDP. ATP + UMP <=> ADP + UDP (R00158, EC 2.7.4.22). Catalysed by uridylate kinase: pyrH (ANPL_00650).
2. UDP <=> UTP. ATP + UDP <=> ADP + UTP (R00156, EC 2.7.4.6). Catalysed by nucleoside-diphosphate kinase: ndk.
3. UTP => CTP. ATP + UTP + Ammonia <=> ADP + Orthophosphate + CTP (R00571, EC 6.3.4.2). Catalysed by CTP synthase: pyrG (ANPL_00350). Alternatively: ATP + UTP + L-Glutamine + H2O <=> ADP + Orthophosphate + CTP + L-Glutamate (R00573, EC 6.3.4.2). Catalysed by CTP synthase: pyrG.
4. CTP <=> CDP. ATP + CDP <=> ADP + CTP (R00570, EC 2.7.4.6). Catalysed by nucleoside-diphosphate kinase: ndk.

Deoxyribonucleotide biosynthesis, ADP/GDP/CDP/UDP => dATP/dGTP/dCTP/dUTP (module M00053, complete in this genome)
1. ADP => dADP. dADP + Thioredoxin disulfide + H2O <=> Thioredoxin + ADP (R02017, EC 1.17.4.1). Catalysed by ribonucleoside-diphosphate reductase alpha chain: nrdZ; ribonucleoside-diphosphate reductase beta chain: nrdB.
2. dADP => dATP. ATP + dADP <=> ADP + dATP (R01137, EC 2.7.4.6). Catalysed by nucleoside-diphosphate kinase: ndk.
3. New starting compound: GDP => dGDP. dGDP + Thioredoxin disulfide + H2O <=> GDP + Thioredoxin (R02019, EC 1.17.4.1). Catalysed by ribonucleoside-diphosphate reductase alpha chain: nrdZ; ribonucleoside-diphosphate reductase beta chain: nrdB.
4. dGDP => dGTP. ATP + dGDP <=> ADP + dGTP (R01857, EC 2.7.4.6). Catalysed by nucleoside-diphosphate kinase: ndk.
5. New starting compound: CDP => dCDP. dCDP + Thioredoxin disulfide + H2O <=> Thioredoxin + CDP (R02024, EC 1.17.4.1). Catalysed by ribonucleoside-diphosphate reductase alpha chain: nrdZ; ribonucleoside-diphosphate reductase beta chain: nrdB.
6. dCDP <=> dCTP. ATP + dCDP <=> ADP + dCTP (R02326, EC 2.7.4.6). Catalysed by nucleoside-diphosphate kinase: ndk.
7. New starting compound: UDP => dUDP. Reaction R02018 (nrdZ, nrdB), as in step 1 of module M00938.
8. dUDP <=> dUTP. Reaction R02331 (ndk), as in step 2 of module M00938.

De novo pyrimidine biosynthesis, glutamine (+ PRPP) => UMP (module M00051, partly present)
1. L-Glutamine => Carbamoyl phosphate. 2 ATP + L-Glutamine + HCO3- + H2O <=> 2 ADP + Orthophosphate + L-Glutamate + Carbamoyl phosphate (R00575, EC 6.3.5.5). Catalysed by carbamoyl-phosphate synthase large subunit: carB (ANPL_01090); carbamoyl-phosphate synthase small subunit: carA (ANPL_01635).
2. Carbamoyl phosphate => N-Carbamoyl-L-aspartate. Carbamoyl phosphate + L-Aspartate <=> Orthophosphate + N-Carbamoyl-L-aspartate (R01397, EC 2.1.3.2). Catalysed by aspartate carbamoyltransferase catalytic subunit: pyrB (ANPL_01885).
3. N-Carbamoyl-L-aspartate <=> (S)-Dihydroorotate. (S)-Dihydroorotate + H2O <=> N-Carbamoyl-L-aspartate (R01993, EC 3.5.2.3). Catalysed by dihydroorotase: pyrC (ANPL_01070).
4. (S)-Dihydroorotate <=> Orotate. (S)-Dihydroorotate + Quinone <=> Orotate + Hydroquinone (R01868, EC 1.3.5.2). Catalysed by dihydroorotate dehydrogenase: pyrD (ANPL_03640).
5. Orotate + 5-Phospho-alpha-D-ribose 1-diphosphate <=> Orotidine 5'-phosphate. Orotidine 5'-phosphate + Diphosphate <=> Orotate + 5-Phospho-alpha-D-ribose 1-diphosphate (R01870, EC 2.4.2.10). Catalysed by orotate phosphoribosyltransferase: ANPL_02541.
6. Orotidine 5'-phosphate => UMP. Orotidine 5'-phosphate <=> UMP + CO2 (R00965, EC 4.1.1.23). Catalysed by orotidine-5'-phosphate decarboxylase: pyrF (ANPL_01980).

Further reactions
  UMP => Uridine. UMP + H2O <=> Uridine + Orthophosphate (R00963, EC 3.1.3.5). Catalysed by 5'/3'-nucleotidase: surE (ANPL_01970).
  dUMP => dUDP. ATP + dUMP <=> ADP + dUDP (R02098, EC 2.7.4.9). Catalysed by dTMP kinase: tmk.
  dUMP => Deoxyuridine. dUMP + H2O <=> Deoxyuridine + Orthophosphate (R02102, EC 3.1.3.5). Catalysed by 5'/3'-nucleotidase: surE.
  dTMP => Thymidine. dTMP + H2O <=> Thymidine + Orthophosphate (R01569, EC 3.1.3.5). Catalysed by 5'/3'-nucleotidase: surE.
  dTTP => dTMP. dTTP + H2O <=> dTMP + Diphosphate (R11323, EC 3.6.1.-). Catalysed by nucleoside triphosphate pyrophosphatase: yhdE (ANPL_01670).
  UTP => UMP. UTP + H2O <=> UMP + Diphosphate (R00662, EC 3.6.1.-). Catalysed by nucleoside triphosphate pyrophosphatase: yhdE.
  CTP => CMP. CTP + H2O <=> CMP + Diphosphate (R00515, EC 3.6.1.-). Catalysed by nucleoside triphosphate pyrophosphatase: yhdE.
  CMP => Cytidine. CMP + H2O <=> Cytidine + Orthophosphate (R00511, EC 3.1.3.5). Catalysed by 5'/3'-nucleotidase: surE.
  CMP <=> CDP. ATP + CMP <=> ADP + CDP (R00512, EC 2.7.4.25). Catalysed by CMP/dCMP kinase: cmk (ANPL_01170).
  dCMP => Deoxycytidine. dCMP + H2O <=> Deoxycytidine + Orthophosphate (R01664, EC 3.1.3.5). Catalysed by 5'/3'-nucleotidase: surE.
  dCMP <=> dCDP. ATP + dCMP <=> ADP + dCDP (R01665, EC 2.7.4.25). Catalysed by CMP/dCMP kinase: cmk.
  2'-Deoxy-5-hydroxymethylcytidine-5'-diphosphate => 2'-Deoxy-5-hydroxymethylcytidine-5'-triphosphate. 2'-Deoxy-5-hydroxymethylcytidine-5'-diphosphate + ATP <=> 2'-Deoxy-5-hydroxymethylcytidine-5'-triphosphate + ADP (R00139, EC 2.7.4.6). Catalysed by nucleoside-diphosphate kinase: ndk.
  dCTP => dUTP. dCTP + H2O <=> dUTP + Ammonia (R02325, EC 3.5.4.13). Catalysed by dCTP deaminase: dcd (ANPL_00700).
  3'-UMP => Uridine. 3'-UMP + H2O <=> Uridine + Orthophosphate (R01877, EC 3.1.3.6). Catalysed by 5'/3'-nucleotidase: surE.
  3'-CMP => Cytidine. 3'-CMP + H2O <=> Cytidine + Orthophosphate (R02370, EC 3.1.3.6). Catalysed by 5'/3'-nucleotidase: surE.

Modules complete in this genome
  Pyrimidine ribonucleotide biosynthesis, UMP => UDP/UTP,CDP/CTP (M00052)
  Deoxyribonucleotide biosynthesis, ADP/GDP/CDP/UDP => dATP/dGTP/dCTP/dUTP (M00053)
  Pyrimidine deoxyribonucleotide biosynthesis, UDP => dTTP (M00938)
